L-tryptophan biosynthesis in Beauveria brongniartii RCEF 3172

Class: Amino-acid biosynthesis. Proteins placed by automatic annotation (unreviewed entries).

Sub-pathway: L-tryptophan from chorismate
Step 4 of 5: indole-3-glycerol-phosphate synthase (EC 4.1.1.48); phosphoribosylanthranilate isomerase (EC 5.3.1.24); anthranilate synthase (EC 4.1.3.27). Genes: BBO_02878 (A0A167H300)
  1-(2-carboxyphenylamino)-1-deoxy-D-ribulose 5-phosphate + H(+) = (1S,2R)-1-C-(indol-3-yl)glycerol 3-phosphate + CO2 + H2O [RHEA:23476]
  N-(5-phospho-beta-D-ribosyl)anthranilate = 1-(2-carboxyphenylamino)-1-deoxy-D-ribulose 5-phosphate [RHEA:21540]
  chorismate + L-glutamine = anthranilate + pyruvate + L-glutamate + H(+) [RHEA:21732]
Step 5 of 5: tryptophan synthase (EC 4.2.1.20). Genes: BBO_07845 (A0A166YPX7)
  (1S,2R)-1-C-(indol-3-yl)glycerol 3-phosphate + L-serine = D-glyceraldehyde 3-phosphate + L-tryptophan + H2O [RHEA:10532]
